Pathway: Butanoate metabolism - Corallococcus macrosporus HW-1
KEGG pathway mfu00650
Organism: Corallococcus macrosporus HW-1 (Prokaryotes > Bacteria > Myxococcota > Corallococcus)
Derived from the reference map by orthology, which does not show that the pathway is active here.
Class: Metabolism > Carbohydrate metabolism

GABA (gamma-Aminobutyrate) shunt (module M00027, partly present)
Step 1: L-Glutamate => 4-Aminobutanoate. Reaction R00261. No gene is listed for this step.
Step 2: 4-Aminobutanoate <=> Succinate semialdehyde. 4-Aminobutanoate + 2-Oxoglutarate <=> Succinate semialdehyde + L-Glutamate (R01648, EC 2.6.1.19). Catalysed by 4-aminobutyrate aminotransferase: LILAB_14525.
Step 3: Succinate semialdehyde => Succinate. Succinate semialdehyde + NAD+ + H2O <=> Succinate + NADH + H+ (R00713, EC 1.2.1.16). Catalysed by succinate-semialdehyde dehydrogenase / glutarate-semialdehyde dehydrogenase: LILAB_05810. Alternatively: Succinate semialdehyde + NADP+ + H2O <=> Succinate + NADPH + H+ (R00714, EC 1.2.1.16, 1.2.1.79). Catalysed by succinate-semialdehyde dehydrogenase / glutarate-semialdehyde dehydrogenase: LILAB_05810.

Ketone body biosynthesis, acetyl-CoA => acetoacetate/3-hydroxybutyrate/acetone (module M00088, partly present)
Step 1: Acetyl-CoA <=> Acetoacetyl-CoA. 2 Acetyl-CoA <=> CoA + Acetoacetyl-CoA (R00238, EC 2.3.1.9). Catalysed by acetyl-CoA C-acetyltransferase: LILAB_11485, LILAB_27155.
Step 2: Acetoacetyl-CoA + Acetyl-CoA => (S)-3-Hydroxy-3-methylglutaryl-CoA. (S)-3-Hydroxy-3-methylglutaryl-CoA + CoA <=> Acetyl-CoA + H2O + Acetoacetyl-CoA (R01978, EC 2.3.3.10). Catalysed by hydroxymethylglutaryl-CoA synthase: LILAB_29495, LILAB_21430.
Step 3: (S)-3-Hydroxy-3-methylglutaryl-CoA => Acetoacetate + Acetyl-CoA. (S)-3-Hydroxy-3-methylglutaryl-CoA <=> Acetyl-CoA + Acetoacetate (R01360, EC 4.1.3.4). Catalysed by hydroxymethylglutaryl-CoA lyase: LILAB_26940.
Step 4: Acetoacetate <=> (R)-3-Hydroxybutanoate. Reaction R01361. No gene is listed for this step.
Step 5: From the product of step 3: Acetoacetate => Acetone. Reaction R01366. No gene is listed for this step.

Further reactions
Acetoacetate <=> Acetoacetyl-CoA. Succinyl-CoA + Acetoacetate <=> Succinate + Acetoacetyl-CoA (R00410, EC 2.8.3.5). Catalysed by 3-oxoacid CoA-transferase subunit A: LILAB_27150; 3-oxoacid CoA-transferase subunit B: LILAB_27145.
Succinate <=> Fumarate. Quinone + Succinate <=> Hydroquinone + Fumarate (R02164, EC 1.3.5.1). Catalysed by succinate dehydrogenase flavoprotein subunit: sdhA (LILAB_25680); succinate dehydrogenase iron-sulfur subunit: sdhB (LILAB_25685); succinate dehydrogenase cytochrome b subunit: LILAB_03275.
Pyruvate => (S)-2-Acetolactate. (S)-2-Acetolactate + CO2 <=> 2 Pyruvate (R00226, EC 2.2.1.6). Catalysed by acetolactate synthase I/II/III large subunit: LILAB_21980.
(S)-2-Acetolactate => (R)-Acetoin. (S)-2-Acetolactate <=> (R)-Acetoin + CO2 (R02948, EC 4.1.1.5). Catalysed by acetolactate decarboxylase: LILAB_15995.
Butanoyl-CoA => Crotonoyl-CoA. Butanoyl-CoA + FAD <=> FADH2 + Crotonoyl-CoA (R01175, EC 1.3.8.1). Catalysed by butyryl-CoA dehydrogenase: LILAB_27180.
Crotonoyl-CoA <=> (S)-3-Hydroxybutanoyl-CoA. (S)-3-Hydroxybutanoyl-CoA <=> Crotonoyl-CoA + H2O (R03026, EC 4.2.1.150, 4.2.1.17). Catalysed by short-chain-enoyl-CoA hydratase: LILAB_27190, LILAB_21270; 3-hydroxyacyl-CoA dehydrogenase / enoyl-CoA hydratase / 3-hydroxybutyryl-CoA epimerase: LILAB_11490, fadJ (LILAB_34685).
(S)-3-Hydroxybutanoyl-CoA <=> Acetoacetyl-CoA. (S)-3-Hydroxybutanoyl-CoA + NAD+ <=> Acetoacetyl-CoA + NADH + H+ (R01975, EC 1.1.1.35). Catalysed by 3-hydroxyacyl-CoA dehydrogenase / enoyl-CoA hydratase / 3-hydroxybutyryl-CoA epimerase: LILAB_11490, fadJ; 3-hydroxyacyl-CoA dehydrogenase: LILAB_33645.
(S)-3-Hydroxybutanoyl-CoA <=> Acetoacetyl-CoA. (S)-3-Hydroxybutanoyl-CoA + NADP+ <=> Acetoacetyl-CoA + NADPH + H+ (R01976, EC 1.1.1.157). Catalysed by 3-hydroxybutyryl-CoA dehydrogenase: LILAB_27195, LILAB_34095.
(S)-3-Hydroxybutanoyl-CoA <=> (R)-3-Hydroxybutanoyl-CoA (R03276, EC 5.1.2.3). Catalysed by 3-hydroxyacyl-CoA dehydrogenase / enoyl-CoA hydratase / 3-hydroxybutyryl-CoA epimerase: LILAB_11490, fadJ.
(R)-3-Hydroxybutanoyl-CoA <=> Crotonoyl-CoA. (R)-3-Hydroxybutanoyl-CoA <=> Crotonoyl-CoA + H2O (R03027, EC 4.2.1.55). Catalysed by 3-hydroxybutyryl-CoA dehydratase: LILAB_22840.
(R)-3-Hydroxybutanoyl-CoA <=> Poly-beta-hydroxybutyrate. n (R)-3-Hydroxybutanoyl-CoA <=> Poly-beta-hydroxybutyrate + n CoA (R04254, EC 2.3.1.304). Catalysed by poly[(R)-3-hydroxyalkanoate] polymerase subunit PhaC: LILAB_12110.
4-Hydroxybutanoic acid <=> Succinate semialdehyde. 4-Hydroxybutanoic acid + NAD+ <=> Succinate semialdehyde + NADH + H+ (R01644, EC 1.1.1.61). Catalysed by 4-hydroxybutyrate dehydrogenase: LILAB_35625.
2-Hydroxyglutarate <=> 2-Hydroxyglutaryl-CoA. Acetyl-CoA + 2-Hydroxyglutarate <=> Acetate + 2-Hydroxyglutaryl-CoA (R04000, EC 2.8.3.12). Catalysed by glutaconate CoA-transferase, subunit A: LILAB_14520, LILAB_29480; glutaconate CoA-transferase, subunit B: LILAB_14515, LILAB_29485.
